Pathway: beta-Lactam resistance - Xenorhabdus sp. TH1
KEGG pathway xet01501
Organism: Xenorhabdus sp. TH1 (Prokaryotes > Bacteria > Enterobacteria > Xenorhabdus)
Derived from the reference map by orthology, which does not show that the pathway is active here.
Only part of this genome's gene assignments is listed here.
Class: Human Diseases > Drug resistance: antimicrobial

The beta-lactam antibiotics are the most widely used group of antibiotics, which exert their effect by interfering with the structural crosslinking of peptidoglycans in bacterial cell walls. Over the past decades, a rapid increase in the number of beta-lactam-resistant clinical isolates is observed. Bacterial resistance to beta-lactam antibiotics can be achieved by any of the following strategies: producing inactivating enzymes called beta-lactamases, altering the beta-lactam targets of penicillin-binding proteins (PBPs), reducing transport of beta-lactams into the periplasmic space via changes in porins, and using the mechanisms for exclusion of beta-lactams by way of efflux pumps. Resistance may result from intrinsic properties of organisms, through gene mutations, and through plasmid- and transposon-specified genes.

Interactions and regulation (reference wiring, genes placed by orthology):
  Key: -> activation, -| inhibition, => induced expression, =| repressed expression, --- binding, -+- dissociation, ..> indirect effect, -/- lost interaction, ... state change.
  bla -| beta-Lactam antibiotics
  beta-Lactam antibiotics -| mrcA; mrdA; WDV74_03750 [ftsI]; WDV74_08820 [abcA]
  beta-Lactam antibiotics -> oppC/oppF/WDV74_09135 [oppD] (indirect effect)
  oppC/oppF/WDV74_09135 [oppD] -> nagZ (indirect effect)

Genes:
  nagZ (WDV74_06100): beta-N-acetylhexosaminidase [K01207; EC 3.2.1.52]
  WDV74_03750: peptidoglycan glycosyltransferase FtsI [K03587; EC 3.4.16.4]
  mrcA (WDV74_00260): penicillin-binding protein 1A [K05366; EC 2.4.99.28, 3.4.16.4]
  mrdA (WDV74_11555): penicillin-binding protein 2 [K05515; EC 3.4.16.4]
  oppF (WDV74_09130): oligopeptide transport system ATP-binding protein [K10823]
  oppC (WDV74_09140): oligopeptide transport system permease protein [K15582]
  WDV74_09135: ABC transporter ATP-binding protein [K15583]
  bla (WDV74_08945): beta-lactamase class A [K17836; EC 3.5.2.6]
  WDV74_08820: ATP-binding cassette, subfamily B, bacterial AbcA/BmrA [K18104; EC 7.6.2.2]
